# Protein biosynthesis > aminoacyl-tRNA synthetase activities > proline-tRNA ligase

Organism: Setaria viridis
Source: MapMan bin assignment (PLAZA 5.0)

Genes assigned to this bin (3):
- LOC117844519 (proline--tRNA ligase, chloroplastic/mitochondrial)
- LOC117848870 (proline--tRNA ligase, cytoplasmic)
- LOC117860973 (proline--tRNA ligase, cytoplasmic)

Identifier: 17.2.17
Parent bin: Protein biosynthesis > aminoacyl-tRNA synthetase activities
